phaeogem Hapterophycus canaliculatus MALE: protein N-glycosylation initial phase (eukaryotic)
Organism: Hapterophycus canaliculatus
16 reactions and 72 genes.

reaction | equation | compartment | EC | gene rule | PMID
UDP-glucose dolichyl-phosphate glucosyltransferase | UDP-α-D-glucose + a dolichyl phosphate -> a dolichyl β-D-glucosyl phosphate + UDP | cytosol | - | (H_canaliculatus_M_contigs844_1_1) or (H_canaliculatus_M_contigs69141_1_1 and H_canaliculatus_M_contigs1063_1_1) | -
dolichyl pyrophosphate Man9GlcNAc2 alpha-1,3-glucosyltransferase | α-D-Man-(1→2)-α-D-Man-(1→2)-α-D-Man-(1→3)-[α-D-Man-(1→2)-α-D-Man-(1→3)-[α-D-Man-(1→2)-α-D-Man-(1→6)]-α-D-Man-(1→6)]-β-D-Man-(1→4)-β-D-GlcNAc-(1→4)-α-D-GlcNAc-diphosphodolichol + a dolichyl β-D-glucosyl phosphate -> α-D-Glc-(1→3)-α-D-Man-(1→2)-α-D-Man-(1→2)-α-D-Man-(1→3)-[α-D-Man-(1→2)-α-D-Man-(1→3)-[α-D-Man-(1→2)-α-D-Man-(1→6)]-α-D-Man-(1→6)]-β-D-Man-(1→4)-β-D-GlcNAc-(1→4)-α-D-GlcNAc-diphosphodolichol + a dolichyl phosphate + H+ | cytosol | - | (H_canaliculatus_M_contigs14677_1_1) or (H_canaliculatus_M_contigs17501_1_1 and H_canaliculatus_M_contigs8050_1_1 and H_canaliculatus_M_contigs32317_1_1) or (H_canaliculatus_M_contigs26370_1_1) or (H_canaliculatus_M_contigs17501_1_1) or (H_canaliculatus_M_contigs32317_1_1) or (H_canaliculatus_M_contigs14677_1_1 and H_canaliculatus_M_contigs21208_1_2) or (H_canaliculatus_M_contigs21208_1_2) or (H_canaliculatus_M_contigs17501_1_1 and H_canaliculatus_M_contigs32317_1_1) or (H_canaliculatus_M_contigs8050_1_1) | -
dolichyl-P-Glc:Glc1Man2GlcNAc2-PPdolichol α-1,3-glucosyltransferase | a dolichyl β-D-glucosyl phosphate + α-D-Glc-(1→3)-α-D-Man-(1→2)-α-D-Man-(1→2)-α-D-Man-(1→3)-[α-D-Man-(1→2)-α-D-Man-(1→3)-[α-D-Man-(1→2)-α-D-Man-(1→6)]-α-D-Man-(1→6)]-β-D-Man-(1→4)-β-D-GlcNAc-(1→4)-α-D-GlcNAc-diphosphodolichol -> α-D-Glc-(1→3)-α-D-Glc-(1→3)-α-D-Man-(1→2)-α-D-Man-(1→2)-α-D-Man-(1→3)-[α-D-Man-(1→2)-α-D-Man-(1→3)-[α-D-Man-(1→2)-α-D-Man-(1→6)]-α-D-Man-(1→6)]-β-D-Man-(1→4)-β-D-GlcNAc-(1→4)-α-D-GlcNAc-diphosphodolichol + a dolichyl phosphate + H+ | cytosol | - | (H_canaliculatus_M_contigs17501_1_1 and H_canaliculatus_M_contigs32317_1_1) or (H_canaliculatus_M_contigs17501_1_1) or (H_canaliculatus_M_contigs8050_1_1) or (H_canaliculatus_M_contigs32317_1_1) or (H_canaliculatus_M_contigs26370_1_1) or (H_canaliculatus_M_contigs17501_1_1 and H_canaliculatus_M_contigs8050_1_1 and H_canaliculatus_M_contigs32317_1_1) | -
dolichyl-phosphate-glucose-glycolipid alpha-glucosyltransferase | a dolichyl β-D-glucosyl phosphate + α-D-Glc-(1→3)-α-D-Glc-(1→3)-α-D-Man-(1→2)-α-D-Man-(1→2)-α-D-Man-(1→3)-[α-D-Man-(1→2)-α-D-Man-(1→3)-[α-D-Man-(1→2)-α-D-Man-(1→6)]-α-D-Man-(1→6)]-β-D-Man-(1→4)-β-D-GlcNAc-(1→4)-α-D-GlcNAc-diphosphodolichol -> α-D-Glc-(1→2)-α-D-Glc-(1→3)-α-D-Glc-(1→3)-α-D-Man-(1→2)-α-D-Man-(1→2)-α-D-Man-(1→3)-[α-D-Man-(1→2)-α-D-Man-(1→3)-[α-D-Man-(1→2)-α-D-Man-(1→6)]-α-D-Man-(1→6)]-β-D-Man-(1→4)-β-D-GlcNAc-(1→4)-α-D-GlcNAc-diphosphodolichol + a dolichyl phosphate + H+ | cytosol | - | (H_canaliculatus_M_contigs16427_2_1 and H_canaliculatus_M_contigs51930_1_2 and H_canaliculatus_M_contigs31573_1_1) or (H_canaliculatus_M_contigs14677_1_1 and H_canaliculatus_M_contigs21208_1_2) or (H_canaliculatus_M_contigs32317_1_1) or (H_canaliculatus_M_contigs14677_1_1) or (H_canaliculatus_M_contigs16427_2_1) or (H_canaliculatus_M_contigs16427_2_1 and H_canaliculatus_M_contigs31573_1_1) or (H_canaliculatus_M_contigs26370_1_1) or (H_canaliculatus_M_contigs8050_1_1) or (H_canaliculatus_M_contigs17501_1_1) or (H_canaliculatus_M_contigs17501_1_1 and H_canaliculatus_M_contigs32317_1_1) or (H_canaliculatus_M_contigs31573_1_1) or (H_canaliculatus_M_contigs17501_1_1 and H_canaliculatus_M_contigs8050_1_1 and H_canaliculatus_M_contigs32317_1_1) or (H_canaliculatus_M_contigs51930_1_2) or (H_canaliculatus_M_contigs21208_1_2) | -
2.4.1.119-RXN | α-D-Glc-(1→2)-α-D-Glc-(1→3)-α-D-Glc-(1→3)-α-D-Man-(1→2)-α-D-Man-(1→2)-α-D-Man-(1→3)-[α-D-Man-(1→2)-α-D-Man-(1→3)-[α-D-Man-(1→2)-α-D-Man-(1→6)]-α-D-Man-(1→6)]-β-D-Man-(1→4)-β-D-GlcNAc-(1→4)-α-D-GlcNAc-diphosphodolichol + a [protein]-L-asparagine -> a dolichyl diphosphate + Glc3Man9(GlcNAc)2-[protein] + H+ | cytosol | - | (H_canaliculatus_M_contigs39184_1_1) or (H_canaliculatus_M_contigs53505_1_1) or (H_canaliculatus_M_contigs46930_1_1) or (H_canaliculatus_M_contigs19892_1_1) or (H_canaliculatus_M_contigs12842_1_1) or (H_canaliculatus_M_contigs52118_1_1) or (H_canaliculatus_M_contigs24732_1_2 and H_canaliculatus_M_contigs39767_1_1) or (H_canaliculatus_M_contigs9680_1_2) or (H_canaliculatus_M_contigs25247_1_1) or (H_canaliculatus_M_contigs24962_1_1 and H_canaliculatus_M_contigs58705_1_2) or (H_canaliculatus_M_contigs24732_1_2 and H_canaliculatus_M_contigs39767_1_1 and H_canaliculatus_M_contigs60854_1_1) or (H_canaliculatus_M_contigs39184_1_1 and H_canaliculatus_M_contigs70536_1_1) or (H_canaliculatus_M_contigs12698_1_1) or (H_canaliculatus_M_contigs50793_1_1 and H_canaliculatus_M_contigs52637_1_1 and H_canaliculatus_M_contigs46930_1_1 and H_canaliculatus_M_contigs13265_1_2) or (H_canaliculatus_M_contigs8579_1_1 and H_canaliculatus_M_contigs52118_1_1) or (H_canaliculatus_M_contigs58705_1_2) or (H_canaliculatus_M_contigs24732_1_2) or (H_canaliculatus_M_contigs39767_1_1) or (H_canaliculatus_M_contigs13265_1_2) or (H_canaliculatus_M_contigs60854_1_1) or (H_canaliculatus_M_contigs20581_1_2) or (H_canaliculatus_M_contigs50793_1_1) or (H_canaliculatus_M_contigs6306_2_1 and H_canaliculatus_M_contigs12698_1_1) or (H_canaliculatus_M_contigs12842_1_1 and H_canaliculatus_M_contigs61625_1_1) or (H_canaliculatus_M_contigs3860_1_1) or (H_canaliculatus_M_contigs10396_1_1 and H_canaliculatus_M_contigs12551_1_1) or (H_canaliculatus_M_contigs53486_1_1) or (H_canaliculatus_M_contigs70536_1_1) or (H_canaliculatus_M_contigs52637_1_1) or (H_canaliculatus_M_contigs41583_1_1) | -
dolichyl-phosphate beta-D-mannosyltransferase | GDP-α-D-mannose + a dolichyl phosphate -> a dolichyl β-D-mannosyl phosphate + GDP | cytosol | - | (H_canaliculatus_M_contigs29402_4_1) or (H_canaliculatus_M_contigs7593_1_1 and H_canaliculatus_M_contigs11824_1_1) or (H_canaliculatus_M_contigs11824_1_1) or (H_canaliculatus_M_contigs7593_1_1) or (H_canaliculatus_M_contigs844_1_1) or (H_canaliculatus_M_contigs3794_1_1) | -
ALG3 | a dolichyl β-D-mannosyl phosphate + α-D-Man-(1→2)-α-D-Man-(1→2)-α-D-Man-(1→3)-[α-D-Man-(1→6)]-β-D-Man-(1→4)-β-D-GlcNAc-(1→4)-α-D-GlcNAc-diphosphodolichol -> α-D-Man-(1→2)-α-D-Man-(1→2)-α-D-Man-(1→3)-[α-D-Man-(1→3)-α-D-Man-(1→6)]-β-D-Man-(1→4)-β-D-GlcNAc-(1→4)-α-D-GlcNAc-diphosphodolichol + a dolichyl phosphate + H+ | cytosol | - | (H_canaliculatus_M_contigs20822_1_1) or (H_canaliculatus_M_contigs879_1_1) or (H_canaliculatus_M_contigs18851_1_1 and H_canaliculatus_M_contigs879_1_1) or (H_canaliculatus_M_contigs18851_1_1) or (H_canaliculatus_M_contigs20822_1_1 and H_canaliculatus_M_contigs56957_1_1) | -
ALG9 | a dolichyl β-D-mannosyl phosphate + α-D-Man-(1→2)-α-D-Man-(1→2)-α-D-Man-(1→3)-[α-D-Man-(1→3)-α-D-Man-(1→6)]-β-D-Man-(1→4)-β-D-GlcNAc-(1→4)-α-D-GlcNAc-diphosphodolichol -> H+ + α-D-Man-(1→2)-α-D-Man-(1→2)-α-D-Man-(1→3)-[α-D-Man-(1→2)-α-D-Man-(1→3)-α-D-Man-(1→6)]-β-D-Man-(1→4)-β-D-GlcNAc-(1→4)-α-D-GlcNAc-diphosphodolichol + a dolichyl phosphate | cytosol | - | H_canaliculatus_M_contigs1255_1_1 | -
ALG12 | a dolichyl β-D-mannosyl phosphate + α-D-Man-(1→2)-α-D-Man-(1→2)-α-D-Man-(1→3)-[α-D-Man-(1→2)-α-D-Man-(1→3)-α-D-Man-(1→6)]-β-D-Man-(1→4)-β-D-GlcNAc-(1→4)-α-D-GlcNAc-diphosphodolichol -> α-D-Man-a-(1→2)-α-D-Man-(1→2)-α-D-Man-(1→3)-[α-D-Man-(1→2)-α-D-Man-(1→3)-[α-D-Man-(1→6)]-α-D-Man-(1→6)]-β-D-Man-(1→4)-β-D-GlcNAc-(1→4)-α-D-GlcNAc-diphosphodolichol + a dolichyl phosphate + H+ | cytosol | - | (H_canaliculatus_M_contigs7806_1_1) or (H_canaliculatus_M_contigs372_1_1) or (H_canaliculatus_M_contigs7806_1_1 and H_canaliculatus_M_contigs2791_1_2) | -
ALG9 | a dolichyl β-D-mannosyl phosphate + α-D-Man-a-(1→2)-α-D-Man-(1→2)-α-D-Man-(1→3)-[α-D-Man-(1→2)-α-D-Man-(1→3)-[α-D-Man-(1→6)]-α-D-Man-(1→6)]-β-D-Man-(1→4)-β-D-GlcNAc-(1→4)-α-D-GlcNAc-diphosphodolichol -> α-D-Man-(1→2)-α-D-Man-(1→2)-α-D-Man-(1→3)-[α-D-Man-(1→2)-α-D-Man-(1→3)-[α-D-Man-(1→2)-α-D-Man-(1→6)]-α-D-Man-(1→6)]-β-D-Man-(1→4)-β-D-GlcNAc-(1→4)-α-D-GlcNAc-diphosphodolichol + a dolichyl phosphate + H+ | cytosol | - | H_canaliculatus_M_contigs1255_1_1 | -
2.7.8.15-RXN | UDP-N-acetyl-α-D-glucosamine + a dolichyl phosphate -> UMP + N-acetyl-α-D-glucosaminyl-diphosphodolichol | cytosol | - | (H_canaliculatus_M_contigs2351_1_1) or (H_canaliculatus_M_contigs23418_1_1) or (H_canaliculatus_M_contigs42562_1_1) | -
N,N'-diacetylchitobiosylpyrophosphoryldolichol synthase | N-acetyl-α-D-glucosaminyl-diphosphodolichol + UDP-N-acetyl-α-D-glucosamine -> N-acetyl-β-D-glucosaminyl-(1→4)-N-acetyl-α-D-glucosaminyl-diphosphodolichol + H+ + UDP | cytosol | - | (H_canaliculatus_M_contigs11607_1_1 and H_canaliculatus_M_contigs15522_2_1) or (H_canaliculatus_M_contigs42142_1_1 and H_canaliculatus_M_contigs26040_1_1) or (H_canaliculatus_M_contigs1625_4_1) or (H_canaliculatus_M_contigs15522_2_1) or (H_canaliculatus_M_contigs42142_1_1) or (H_canaliculatus_M_contigs26040_1_1) or (H_canaliculatus_M_contigs11607_1_1) or (H_canaliculatus_M_contigs71654_1_1) | -
GDP-mannose-dolichol diphosphochitobiose mannosyltransferase | GDP-α-D-mannose + N-acetyl-β-D-glucosaminyl-(1→4)-N-acetyl-α-D-glucosaminyl-diphosphodolichol -> β-D-Man-(1→4)-β-D-GlcNAc-(1→4)-α-D-GlcNAc-diphosphodolichol + GDP + H+ | cytosol | - | (H_canaliculatus_M_contigs44521_1_1) or (H_canaliculatus_M_contigs55586_1_1) or (H_canaliculatus_M_contigs47898_1_1 and H_canaliculatus_M_contigs55586_1_1) or (H_canaliculatus_M_contigs47898_1_1 and H_canaliculatus_M_contigs44521_1_1 and H_canaliculatus_M_contigs55586_1_1) or (H_canaliculatus_M_contigs47898_1_1) | -
ALG2 (gene name, ambiguous) | GDP-α-D-mannose + β-D-Man-(1→4)-β-D-GlcNAc-(1→4)-α-D-GlcNAc-diphosphodolichol -> α-D-Man-(1→3)-β-D-Man-(1→4)-β-D-GlcNAc-(1→4)-α-D-GlcNAc-diphosphodolichol + GDP + H+ | cytosol | - | (H_canaliculatus_M_contigs7269_1_1) or (H_canaliculatus_M_contigs15781_1_1) or (H_canaliculatus_M_contigs27244_1_1) or (H_canaliculatus_M_contigs22733_1_1) or (H_canaliculatus_M_contigs14853_1_1) or (H_canaliculatus_M_contigs14853_1_1 and H_canaliculatus_M_contigs15781_1_1) or (H_canaliculatus_M_contigs7269_1_1 and H_canaliculatus_M_contigs22733_1_1) or (H_canaliculatus_M_contigs56167_1_1) | -
ALG2 (gene name, ambiguous) | α-D-Man-(1→3)-β-D-Man-(1→4)-β-D-GlcNAc-(1→4)-α-D-GlcNAc-diphosphodolichol + GDP-α-D-mannose -> α-D-Man-(1→3)-[α-D-Man-(1→6)]-α-D-Man-(1→4)-β-D-GlcNAc-(1→4)-α-D-GlcNAc-diphosphodolichol + H+ + GDP | cytosol | - | (H_canaliculatus_M_contigs27244_1_1) or (H_canaliculatus_M_contigs14853_1_1) or (H_canaliculatus_M_contigs7269_1_1) or (H_canaliculatus_M_contigs15781_1_1) or (H_canaliculatus_M_contigs22733_1_1) or (H_canaliculatus_M_contigs14853_1_1 and H_canaliculatus_M_contigs15781_1_1) or (H_canaliculatus_M_contigs7269_1_1 and H_canaliculatus_M_contigs22733_1_1) or (H_canaliculatus_M_contigs56167_1_1) | -
ALG11 | 2 GDP-α-D-mannose + α-D-Man-(1→3)-[α-D-Man-(1→6)]-α-D-Man-(1→4)-β-D-GlcNAc-(1→4)-α-D-GlcNAc-diphosphodolichol -> α-D-Man-(1→2)-α-D-Man-(1→2)-α-D-Man-(1→3)-[α-D-Man-(1→6)]-β-D-Man-(1→4)-β-D-GlcNAc-(1→4)-α-D-GlcNAc-diphosphodolichol + 2 GDP + 2 H+ | cytosol | - | (H_canaliculatus_M_contigs29824_1_1) or (H_canaliculatus_M_contigs1255_1_1) or (H_canaliculatus_M_contigs28737_1_3) or (H_canaliculatus_M_contigs28737_1_3 and H_canaliculatus_M_contigs29824_1_1) or (H_canaliculatus_M_contigs40714_1_1 and H_canaliculatus_M_contigs28737_1_3 and H_canaliculatus_M_contigs29824_1_1) or (H_canaliculatus_M_contigs40714_1_1) | -